A KEGG organism pathway
Organism: Clostridium cochlearium (Prokaryotes > Bacteria > Clostridia > Clostridium)
Derived from the reference map by orthology, which does not show that the pathway is active here.

## Reaction sequence 1
Step 1: Pantothenate => D-4'-Phosphopantothenate. ATP + Pantothenate <=> ADP + D-4'-Phosphopantothenate (R03018, EC 2.7.1.33). Catalysed by type III pantothenate kinase: coaX (SAMEA4530647_2359).
Step 2: D-4'-Phosphopantothenate => (R)-4'-Phosphopantothenoyl-L-cysteine. CTP + D-4'-Phosphopantothenate + L-Cysteine <=> CMP + Diphosphate + (R)-4'-Phosphopantothenoyl-L-cysteine (R04231, EC 6.3.2.5). Catalysed by phosphopantothenoylcysteine decarboxylase / phosphopantothenate---cysteine ligase: coaBC (SAMEA4530647_1030).
Step 3: (R)-4'-Phosphopantothenoyl-L-cysteine => Pantetheine 4'-phosphate. (R)-4'-Phosphopantothenoyl-L-cysteine <=> Pantetheine 4'-phosphate + CO2 (R03269, EC 4.1.1.36). Catalysed by phosphopantothenoylcysteine decarboxylase / phosphopantothenate---cysteine ligase: coaBC.
Step 4: Pantetheine 4'-phosphate <=> Dephospho-CoA. ATP + Pantetheine 4'-phosphate <=> Diphosphate + Dephospho-CoA (R03035, EC 2.7.7.3). Catalysed by pantetheine-phosphate adenylyltransferase: coaD (SAMEA4530647_1048).
Step 5: Dephospho-CoA => CoA. ATP + Dephospho-CoA <=> ADP + CoA (R00130, EC 2.7.1.24). Catalysed by dephospho-CoA kinase: coaE (SAMEA4530647_1865).

## Reaction sequence 2
Step 1: Uracil <=> 5,6-Dihydrouracil. 5,6-Dihydrouracil + NAD+ <=> Uracil + NADH + H+ (R00977, EC 1.3.1.1). Catalysed by dihydropyrimidine dehydrogenase (NAD+) subunit PreT: preT (SAMEA4530647_0672); dihydropyrimidine dehydrogenase (NAD+) subunit PreA: preA (SAMEA4530647_0673).
Step 2: 5,6-Dihydrouracil => 3-Ureidopropionate. 5,6-Dihydrouracil + H2O <=> 3-Ureidopropionate (R02269, EC 3.5.2.2). Catalysed by dihydropyrimidinase: SAMEA4530647_1565.
Step 3: 3-Ureidopropionate => beta-Alanine. 3-Ureidopropionate + H2O <=> beta-Alanine + CO2 + Ammonia (R00905, EC 3.5.1.6). Catalysed by beta-ureidopropionase / N-carbamoyl-L-amino-acid hydrolase: allC (SAMEA4530647_1624).
Step 4: New starting compound: Thymine => (R)-5,6-Dihydrothymine. (R)-5,6-Dihydrothymine + NAD+ <=> Thymine + NADH + H+ (R11026, EC 1.3.1.1). Catalysed by dihydropyrimidine dehydrogenase (NAD+) subunit PreT: preT; dihydropyrimidine dehydrogenase (NAD+) subunit PreA: preA.
Step 5: (R)-5,6-Dihydrothymine => (R)-3-Ureidoisobutyrate. (R)-5,6-Dihydrothymine + H2O <=> (R)-3-Ureidoisobutyrate (R03055, EC 3.5.2.2). Catalysed by dihydropyrimidinase: SAMEA4530647_1565.
Step 6: (R)-3-Ureidoisobutyrate => (R)-3-Amino-2-methylpropanoate. (R)-3-Ureidoisobutyrate + H2O <=> (R)-3-Amino-2-methylpropanoate + CO2 + Ammonia (R04666, EC 3.5.1.6). Catalysed by beta-ureidopropionase / N-carbamoyl-L-amino-acid hydrolase: allC.

## Further reactions
L-Valine <=> 3-Methyl-2-oxobutanoic acid. L-Valine + 2-Oxoglutarate <=> 3-Methyl-2-oxobutanoic acid + L-Glutamate (R01214, EC 2.6.1.42). Catalysed by branched-chain amino acid aminotransferase: ilvE (SAMEA4530647_1523).
CoA + Apo-[acyl-carrier protein] => Acyl-carrier protein + Adenosine 3',5'-bisphosphate. CoA + Apo-[acyl-carrier protein] <=> Adenosine 3',5'-bisphosphate + Acyl-carrier protein (R01625, EC 2.7.8.7). Catalysed by holo-[acyl-carrier protein] synthase: acpS (SAMEA4530647_2215).
Pantetheine => Pantetheine 4'-phosphate. ATP + Pantetheine <=> ADP + Pantetheine 4'-phosphate (R02971, EC 2.7.1.33). Catalysed by type III pantothenate kinase: coaX.
N-((R)-Pantothenoyl)-L-cysteine => (R)-4'-Phosphopantothenoyl-L-cysteine. ATP + N-((R)-Pantothenoyl)-L-cysteine <=> ADP + (R)-4'-Phosphopantothenoyl-L-cysteine (R04391, EC 2.7.1.33). Catalysed by type III pantothenate kinase: coaX.

The pathway described above: Pantothenate and CoA biosynthesis - Clostridium cochlearium
KEGG pathway ccoh00770
Class: Metabolism > Metabolism of cofactors and vitamins

## Modules complete in this genome
Pyrimidine degradation, uracil => beta-alanine, thymine => 3-aminoisobutanoate (M00046)
Coenzyme A biosynthesis, pantothenate => CoA (M00120)
